L-leucine biosynthesis in Planotetraspora mira

Class: Amino-acid biosynthesis. Proteins placed by automatic annotation (unreviewed entries).

Sub-pathway: L-leucine from 3-methyl-2-oxobutanoate
Step 1 of 4: 2-isopropylmalate synthase (EC 2.3.3.13). Genes: leuA (Pmi06nite_05510, A0A8J3X4Y6)
  3-methyl-2-oxobutanoate + acetyl-CoA + H2O = (2S)-2-isopropylmalate + CoA + H(+) [RHEA:21524]
Step 2 of 4: 3-isopropylmalate dehydratase (EC 4.2.1.33). Genes: leuD (Pmi06nite_51300, A0A8J3TRB4), leuC (Pmi06nite_51310, A0A8J3TT59)
  (2R,3S)-3-isopropylmalate = (2S)-2-isopropylmalate [RHEA:32287]
Step 4 of 4: branched-chain-amino-acid transaminase (EC 2.6.1.42). Genes: ilvE_1 (Pmi06nite_36320, A0A8J3TNE3)
  L-leucine + 2-oxoglutarate = 4-methyl-2-oxopentanoate + L-glutamate [RHEA:18321]
  L-valine + 2-oxoglutarate = 3-methyl-2-oxobutanoate + L-glutamate [RHEA:24813]
  L-isoleucine + 2-oxoglutarate = (S)-3-methyl-2-oxopentanoate + L-glutamate [RHEA:24801]
Step 4 of 4: branched-chain-amino-acid transaminase (EC 2.6.1.42). Genes: ilvE_2 (Pmi06nite_51420, A0A8J3X8G1)
  L-valine + 2-oxoglutarate = 3-methyl-2-oxobutanoate + L-glutamate [RHEA:24813]
  L-isoleucine + 2-oxoglutarate = (S)-3-methyl-2-oxopentanoate + L-glutamate [RHEA:24801]
  L-leucine + 2-oxoglutarate = 4-methyl-2-oxopentanoate + L-glutamate [RHEA:18321]
